Disease: autosomal recessive spinocerebellar ataxia 25
Species: Mus musculus
Database: Rat Genome Database disease ontology annotations
Description: An autosomal recessive cerebellar ataxia that has material basis in homozygous mutation in the ATG5 gene on chromosome 6q21.
Identifier: DOID:0080259
Synonyms: SCAR25
Parent terms: is a autosomal recessive cerebellar ataxia
Evidence codes: ISO sequence orthology

Genes annotated directly (1):
- Atg5 (autophagy related 5): ISO from ClinVar; ISO from OMIM
